Propanoate degradation in Actinomadura chibensis

Class: Organic acid metabolism. Proteins placed by automatic annotation (unreviewed entries).

Member: aconitate hydratase (EC 4.2.1.3). Genes: acnA (FXF69_29505, A0A5D0NF95)
  citrate = D-threo-isocitrate [RHEA:10336]
Member: 3-isopropylmalate dehydratase (EC 4.2.1.33). Genes: leuC (FXF69_25985, A0A5D0NGY6)
  (2R,3S)-3-isopropylmalate = (2S)-2-isopropylmalate [RHEA:32287]
